Pathway: Biotin metabolism - Natrialbaceae archaeon AArc-T1-2
KEGG pathway nara00780
Organism: Natrialbaceae archaeon AArc-T1-2 (Prokaryotes > Archaea > Methanobacteriota > Natrarchaeobaculum)
Genes are placed on KEGG's reference pathway by orthology. The organism may not use every step.
Class: Metabolism > Metabolism of cofactors and vitamins

Biotin (vitamin H or vitamin B7) is the essential cofactor of biotin-dependent carboxylases, such as pyruvate carboxylase and acetyl-CoA carboxylase. Mammals cannot synthesize biotin, while in bacteria, fungi, and plants it is synthesized from pimelate thioester through different pathways. In E. coli and many organisms, pimelate thioester is derived from malonyl-ACP. The pathway starts with the methylation to malonyl-ACP methyl ester, followed by the fatty acid chain elongation cycle to form pimeloyl-ACP methyl ester, which is then demethylated to form pimeloyl-ACP. Pimeloyl-ACP is converted to biotin through the final four steps in the biotin bicyclic ring assembly, which are conserved among biotin-producing organisms. In B. subtilis, biotin is derived from pimeloyl-ACP formed by oxidative cleavage of long-chain acyl-ACPs. Some bacteria synthesize biotin from pimeloyl-CoA derived from pimelate. Biotin is covalently attached to biotin-dependent carboxylase by biotin protein ligase, also known as holocarboxylase synthase in mammals, to form an active holocarboxylase. After degradation of the biotinylated carboxylase into biocytin, it is further degraded by biotinidase to release free biotin, which is recycled in holocarboxylase synthesis. Biotin is catabolized by beta-oxidation of the valeric acid side chain or oxidation of sulfur in the heterocyclic ring.

Biotin biosynthesis, BioU pathway, pimeloyl-ACP/CoA => biotin (module M00950, complete in this genome):
(1) Pimeloyl-[acyl-carrier protein] => 8-Amino-7-oxononanoate. Pimeloyl-[acyl-carrier protein] + L-Alanine <=> 8-Amino-7-oxononanoate + Acyl-carrier protein + CO2 (R10124, EC 2.3.1.47). Catalysed by 8-amino-7-oxononanoate synthase: QQ977_11575.
(2) New starting compound: Pimeloyl-CoA => 8-Amino-7-oxononanoate. Pimeloyl-CoA + L-Alanine <=> 8-Amino-7-oxononanoate + CoA + CO2 (R03210, EC 2.3.1.47). Catalysed by 8-amino-7-oxononanoate synthase: QQ977_11575.
(3) 8-Amino-7-oxononanoate => 8-Amino-7-(carboxyamino)nonanoate. 8-Amino-7-oxononanoate + Protein lysine + CO2 <=> 8-Amino-7-(carboxyamino)nonanoate + [Protein]-(S)-2-amino-6-oxohexanoate (R12935, EC 2.6.1.121). Catalysed by 8-amino-7-oxononanoate carboxylating dehydrogenase: QQ977_11570.
(4) 8-Amino-7-(carboxyamino)nonanoate => Dethiobiotin. 8-Amino-7-(carboxyamino)nonanoate + ATP <=> Dethiobiotin + ADP + Orthophosphate (R12934, EC 6.3.3.3). Catalysed by dethiobiotin synthetase: bioD (QQ977_11580).
(5) Dethiobiotin => Biotin. Dethiobiotin + Sulfur donor + 2 S-Adenosyl-L-methionine + 2 e- + 2 H+ <=> Biotin + 2 L-Methionine + 2 5'-Deoxyadenosine (R01078, EC 2.8.1.6). Catalysed by biotin synthase: bioB (QQ977_11565).

Further reactions:
* Malonyl-[acp] methyl ester => 3-Ketoglutaryl-[acp] methyl ester. Malonyl-[acp] methyl ester + Malonyl-[acyl-carrier protein] <=> 3-Ketoglutaryl-[acp] methyl ester + CO2 + Acyl-carrier protein (R10115, EC 2.3.1.179). Catalysed by 3-oxoacyl-[acyl-carrier-protein] synthase II: QQ977_08665.
* 3-Ketoglutaryl-[acp] methyl ester => 3-Hydroxyglutaryl-[acp] methyl ester. 3-Ketoglutaryl-[acp] methyl ester + NADPH + H+ <=> 3-Hydroxyglutaryl-[acp] methyl ester + NADP+ (R10116, EC 1.1.1.100). Catalysed by 3-oxoacyl-[acyl-carrier protein] reductase: QQ977_05875, QQ977_06175, QQ977_07165, fabG (QQ977_08680), QQ977_09400, QQ977_09520, QQ977_14300.
* Glutaryl-[acp] methyl ester => 3-Ketopimeloyl-[acp] methyl ester. Glutaryl-[acp] methyl ester + Malonyl-[acyl-carrier protein] <=> 3-Ketopimeloyl-[acp] methyl ester + CO2 + Acyl-carrier protein (R10119, EC 2.3.1.179). Catalysed by 3-oxoacyl-[acyl-carrier-protein] synthase II: QQ977_08665.
* 3-Ketopimeloyl-[acp] methyl ester => 3-Hydroxypimeloyl-[acp] methyl ester. 3-Ketopimeloyl-[acp] methyl ester + NADPH + H+ <=> 3-Hydroxypimeloyl-[acp] methyl ester + NADP+ (R10120, EC 1.1.1.100). Catalysed by 3-oxoacyl-[acyl-carrier protein] reductase: QQ977_05875, QQ977_06175, QQ977_07165, fabG, QQ977_09400, QQ977_09520, QQ977_14300.
* 7,8-Diaminononanoate => Dethiobiotin. ATP + 7,8-Diaminononanoate + CO2 <=> ADP + Orthophosphate + Dethiobiotin (R03182, EC 6.3.3.3). Catalysed by dethiobiotin synthetase: bioD.
* Biotin => Biotinyl-5'-AMP. ATP + Biotin <=> Diphosphate + Biotinyl-5'-AMP (R01074, EC 6.3.4.15). Catalysed by BirA family transcriptional regulator, biotin operon repressor / biotin---[acetyl-CoA-carboxylase] ligase: QQ977_09565.
* Biotinyl-5'-AMP => Holo-[carboxylase]. Biotinyl-5'-AMP + Apo-[carboxylase] <=> AMP + Holo-[carboxylase] (R05145, EC 6.3.4.15). Catalysed by BirA family transcriptional regulator, biotin operon repressor / biotin---[acetyl-CoA-carboxylase] ligase: QQ977_09565.

Compounds on the reference map, across all species:
L-Lysine; Urea; Biotin; 7,8-Diaminononanoate; Pimeloyl-CoA; 8-Amino-7-oxononanoate; Malonyl-[acyl-carrier protein]; Biotinyl-CoA; Dethiobiotin; Pimelate; Biocytin; Biotinyl-5'-AMP; Holo-[carboxylase]; Malonyl-[acp] methyl ester; Pimeloyl-[acyl-carrier protein]; Pimeloyl-[acyl-carrier protein] methyl ester; 3-Ketoglutaryl-[acp] methyl ester; 3-Hydroxyglutaryl-[acp] methyl ester; Enoylglutaryl-[acp] methyl ester; Glutaryl-[acp] methyl ester; 3-Ketopimeloyl-[acp] methyl ester; 3-Hydroxypimeloyl-[acp] methyl ester; Enoylpimeloyl-[acp] methyl ester; Bisnorbiotin; Tetranorbiotin; Biotin sulfoxide; Biotin sulfone; Long-chain acyl-[acyl-carrier protein]; 8-Amino-7-(carboxyamino)nonanoate

Modules complete in this genome:
* Biotin biosynthesis, BioU pathway, pimeloyl-ACP/CoA => biotin (M00950)

Related pathways:
* Fatty acid biosynthesis; Lysine degradation
